2259134.3 (emmamglass/PATHGENN): Phenylalanine, tyrosine and tryptophan biosynthesis
Organism: Sutterella megalosphaeroides
12 reactions and 16 genes.
The model file names no subsystems; reactions are grouped by the subsystem or pathway that their identifiers have in BiGG, VMH, KEGG or MetaCyc, so a group may be only a fragment of its pathway.
Identifiers like sen:SACE_5354 are KEGG genes, often of other species, which seem to stand in for this genome's matching genes.

reaction | equation | compartment | EC | gene rule | PMID
rxn38043_c: ANS | L-Glutamine + Chorismate => Pyruvate + L-Glutamate + Anthranilate + H+ | cytosol | 4.1.3.27 | sen:SACE_5354 | -
rxn38274_c: ANPRT | Anthranilate + PRPP => N-5-phosphoribosyl-anthranilate + PPi + H+ | cytosol | 2.4.2.18 | daa:AKL17_1428 | -
rxn32242_c: Chorismate Pyruvate-Lyase (Amino-Accepting; Anthranilate-Forming) | NH3 + Chorismate => H2O + Pyruvate + H+ + Anthranilate | cytosol | 4.1.3.27 | sen:SACE_5354 | -
rxn27110_c: Shikimate 5-Dehydrogenase | Shikimate + NADP <=> 3-Dehydroshikimate + NADPH + H+ | cytosol | 1.1.1.25, 1.1.1.282 | cap:CLDAP_13020 or ptp:RCA23_c30470 or puv:PUV_21100 | -
rxn30580_c: 3-DEHYDROQUINATE-DEHYDRATASE-RXN | 5-Dehydroquinate <=> H2O + 3-Dehydroshikimate | cytosol | 4.2.1.10 | puv:PUV_21100 or sutt:SUTMEG_08680 | -
rxn19253_c: L-Arogenate hydro-lyase (decarboxylating) | Pretyrosine + H+ => L-Phenylalanine + H2O + CO2 | cytosol | 4.2.1.51, 4.2.1.91 | acry:AC20117_03345 or bot:CIT37_31085 or cace:CACET_c30780 or sutt:SUTMEG_05340 or dho:Dia5BBH33_14200 or kok:KONIH1_22635 or ful:C4N20_13790 or abq:ABAZ39_06145 | -
rxn33299_c: Chorismate Mutase | Chorismate => Prephenate | cytosol | 5.4.99.5 | sutt:SUTMEG_09480 | -
rxn33346_c: Prephenate Dehydratase | Prephenate + H+ => Phenylpyruvate + H2O + CO2 | cytosol | 4.2.1.51, 4.2.1.91 | acry:AC20117_03345 or bot:CIT37_31085 or cace:CACET_c30780 or sutt:SUTMEG_05340 or dho:Dia5BBH33_14200 or kok:KONIH1_22635 or ful:C4N20_13790 or abq:ABAZ39_06145 | -
rxn33078_c: Prephenate Dehydrogenase | NAD + Prephenate => p-hydroxyphenylpyruvate + NADH + CO2 | cytosol | 1.3.1.12 | sutt:SUTMEG_09480 | -
rxn37694_c: L-arogenate:2-oxoglutarate aminotransferase | Oxaloacetate + Pretyrosine <=> L-Aspartate + Prephenate | cytosol | 2.6.1.57, 2.6.1.78 | sutt:SUTMEG_13210 | -
rxn01332_c: Phosphoenolpyruvate:D-Erythrose-4-Phosphate C-(1-Carboxyvinyl)Transferase (Phosphate Hydrolysing, 2-Carboxy-2-Oxoethyl-Forming) | H2O + Phosphoenolpyruvate + D-Erythrose4-phosphate => DAHP + Phosphate | cytosol | 2.5.1.54, 4.1.2.15 | - | -
rxn02212_c: 2-Dehydro-3-Deoxy-D-Arabino-Heptonate 7-Phosphate Phosphate-Lyase (Cyclyzing) | DAHP => Phosphate + 5-Dehydroquinate | cytosol | 4.2.3.4 | - | -